A KEGG organism pathway
Organism: Daucus carota (carrot) (Eukaryotes > Plants > Eudicots > Parsley family)
Genes are placed on KEGG's reference pathway by orthology. The organism may not use every step.

Reaction sequence 1
Step 1: L-Glutamate => gamma-L-Glutamyl-L-cysteine. ATP + L-Glutamate + L-Cysteine <=> ADP + Orthophosphate + gamma-L-Glutamyl-L-cysteine (R00894, EC 6.3.2.2). Catalysed by glutamate---cysteine ligase: 108204353, 108204467.
Step 2: gamma-L-Glutamyl-L-cysteine => Glutathione. ATP + gamma-L-Glutamyl-L-cysteine + Glycine <=> ADP + Orthophosphate + Glutathione (R00497, EC 6.3.2.3). Catalysed by glutathione synthase: 108203011, 108205186, 108210075.

Further reactions
gamma-L-Glutamyl-L-cysteine => L-Cysteine + 5-Oxoproline. gamma-L-Glutamyl-L-cysteine <=> 5-Oxoproline + L-Cysteine (R02743, EC 4.3.2.9). Catalysed by gamma-glutamylcyclotransferase, plant: 108205073, 108206540, 108221913.
5-Oxoproline => L-Glutamate. ATP + 5-Oxoproline + 2 H2O <=> ADP + Orthophosphate + L-Glutamate (R00251, EC 3.5.2.9). Catalysed by 5-oxoprolinase (ATP-hydrolysing): 108204478.
NADPH + Glutathione disulfide => NADP+ + Glutathione. 2 Glutathione + NADP+ <=> Glutathione disulfide + NADPH + H+ (R00115, EC 1.8.1.7). Catalysed by glutathione reductase (NADPH): 108204707, 108209658.
Glutathione => Glutathione disulfide. Hydrogen peroxide + 2 Glutathione <=> Glutathione disulfide + 2 H2O (R00274, EC 1.11.1.9). Catalysed by glutathione peroxidase: 108193598, 108196088, 108197915, 108205025, 108209749, 108210007, 108210181, 108225074.
Glutathione => Cys-Gly + L-Glutamate. Glutathione + H2O <=> Cys-Gly + L-Glutamate (R00494, EC 3.4.19.13). Catalysed by gamma-glutamyltranspeptidase / glutathione hydrolase / leukotriene-C4 hydrolase: 108200013, 108204441, 108213007.
Cys-Gly => Glycine + L-Cysteine. Cys-Gly + H2O <=> L-Cysteine + Glycine (R00899, EC 3.4.11.1, 3.4.11.2). Catalysed by leucyl aminopeptidase: 108223381; aminopeptidase N: 108208852.
Glutathione <=> Glutathione disulfide. Dehydroascorbate + 2 Glutathione <=> Glutathione disulfide + Ascorbate (R01108, EC 1.8.5.1). Catalysed by glutathione dehydrogenase/transferase: 108197400, 108203465.
Glutathione + L-Amino acid => (5-L-Glutamyl)-L-amino acid + Cys-Gly. Glutathione + L-Amino acid <=> Cys-Gly + (5-L-Glutamyl)-L-amino acid (R01262, EC 2.3.2.2). Catalysed by gamma-glutamyltranspeptidase / glutathione hydrolase / leukotriene-C4 hydrolase: 108200013, 108204441, 108213007.
(5-L-Glutamyl)-L-amino acid <=> 5-Oxoproline + L-Amino acid (R03749, EC 4.3.2.9). Catalysed by gamma-glutamylcyclotransferase, plant: 108205073, 108206540, 108221913.
RX + Glutathione => R-S-Glutathione. RX + Glutathione <=> Halide + R-S-Glutathione (R03522, EC 2.5.1.18). Catalysed by glutathione S-transferase: 108194096, 108195219, 108195220, 108195221, 108195288, 108195330, 108195352, 108195464, 108195687, 108196400, 108198582, 108198771, 108198924, 108199307, 108199308, 108199310, 108199312, 108199313, 108199314, 108199359, 108199360, 108199361, 108199362, 108199363, 108202041, 108204777, 108204778, 108204909, 108205254, 108206906, 108207913, 108207984, 108208904, 108210412, 108210968, 108210969, 108211220, 108211221, 108211468, 108213210, 108213374, 108213375, 108216184, 108217062, 108217375, 108218832, 108221985, 108222460, 108222973, 108223533, 108227509, 108227510; glutathione dehydrogenase/transferase: 108197400, 108203465.
R-S-Glutathione => R-S-Cysteinylglycine + L-Glutamate. R-S-Glutathione + H2O <=> R-S-Cysteinylglycine + L-Glutamate (R03916, EC 2.3.2.2). Catalysed by gamma-glutamyltranspeptidase / glutathione hydrolase / leukotriene-C4 hydrolase: 108200013, 108204441, 108213007.
R-S-Cysteinylglycine => S-Substituted L-cysteine + Glycine. R-S-Cysteinylglycine + H2O <=> S-Substituted L-cysteine + Glycine (R04951, EC 3.4.11.1, 3.4.11.2). Catalysed by leucyl aminopeptidase: 108223381; aminopeptidase N: 108208852.
Glutathione => Glutathione disulfide. 2 Glutathione + ROOH <=> Glutathione disulfide + H2O + ROH (R12578, EC 1.11.1.27). Catalysed by peroxiredoxin 6: 108195583.
Tryparedoxin => Tryparedoxin disulfide. 2'-Deoxyribonucleoside diphosphate + Tryparedoxin disulfide + H2O <=> Ribonucleoside diphosphate + Tryparedoxin (R08363, EC 1.17.4.1). Catalysed by ribonucleoside-diphosphate reductase subunit M1: 108212642, 108214210; ribonucleoside-diphosphate reductase subunit M2: 108199407, 108210735.
Trypanothione => Trypanothione disulfide. 2'-Deoxyribonucleoside diphosphate + Trypanothione disulfide + H2O <=> Ribonucleoside diphosphate + Trypanothione (R08364, EC 1.17.4.1). Catalysed by ribonucleoside-diphosphate reductase subunit M1: 108212642, 108214210; ribonucleoside-diphosphate reductase subunit M2: 108199407, 108210735.
NADP+ => NADPH. Isocitrate + NADP+ <=> 2-Oxoglutarate + CO2 + NADPH + H+ (R00267, EC 1.1.1.42). Catalysed by isocitrate dehydrogenase: 108205497, 108219100, 108224284.
NADP+ => NADPH. 6-Phospho-D-gluconate + NADP+ <=> D-Ribulose 5-phosphate + CO2 + NADPH + H+ (R01528, EC 1.1.1.44). Catalysed by 6-phosphogluconate dehydrogenase: 108196308, 108199365, 108199758.
NADP+ => NADPH. beta-D-Glucose 6-phosphate + NADP+ <=> D-Glucono-1,5-lactone 6-phosphate + NADPH + H+ (R02736, EC 1.1.1.363, 1.1.1.49). Catalysed by glucose-6-phosphate 1-dehydrogenase: 108196427, 108204918, 108205429, 108214368, 108219227, 108223203.
Ascorbate => Dehydroascorbate. Ascorbate + Hydrogen peroxide <=> Dehydroascorbate + 2 H2O (R00644, EC 1.11.1.11). Catalysed by L-ascorbate peroxidase: 108205033, 108205636, 108205654, 108205727, 108214806, 108215779, 108217695, 108221051.
Putrescine => Spermidine. S-Adenosylmethioninamine + Putrescine <=> 5'-Methylthioadenosine + Spermidine (R01920, EC 2.5.1.16). Catalysed by spermidine synthase: 108193258, 108203078, 108215298.
Cadaverine => Aminopropylcadaverine. S-Adenosylmethioninamine + Cadaverine <=> 5'-Methylthioadenosine + Aminopropylcadaverine (R08359, EC 2.5.1.16). Catalysed by spermidine synthase: 108193258, 108203078, 108215298.

Other genes on the map
108197887: ribonucleoside-diphosphate reductase small chain

This pathway is Glutathione metabolism - Daucus carota (carrot).
KEGG pathway dcr00480
Class: Metabolism > Metabolism of other amino acids

Modules complete in this genome
Glutathione biosynthesis, glutamate => glutathione (M00118)
